A KEGG organism pathway
Organism: Dactylosporangium aurantiacum (Prokaryotes > Bacteria > Actinomycetota > Dactylosporangium)
Derived from the reference map by orthology, which does not show that the pathway is active here.

Genes
Daura_04080: 16S ribosomal RNA [K01977]
Daura_40325: 16S ribosomal RNA [K01977]
Daura_45885: 16S ribosomal RNA [K01977]
Daura_04085: 23S ribosomal RNA [K01980]
Daura_40320: 23S ribosomal RNA [K01980]
Daura_45880: 23S ribosomal RNA [K01980]
rrf (Daura_04090): 5S ribosomal RNA [K01985]
rrf (Daura_40315): 5S ribosomal RNA [K01985]
rrf (Daura_45875): 5S ribosomal RNA [K01985]
rpsA (Daura_41275): 30S ribosomal protein S1 [K02945]
rpsB (Daura_07835): 30S ribosomal protein S2 [K02967]
rpsC (Daura_48050): 30S ribosomal protein S3 [K02982]
rpsD (Daura_04065): 30S ribosomal protein S4 [K02986]
rpsD (Daura_47940): 30S ribosomal protein S4 [K02986]
rpsE (Daura_47995): 30S ribosomal protein S5 [K02988]
rpsF (Daura_51275): 30S ribosomal protein S6 [K02990]
rpsG (Daura_48100): 30S ribosomal protein S7 [K02992]
rpsH (Daura_48010): 30S ribosomal protein S8 [K02994]
rpsI (Daura_47865): 30S ribosomal protein S9 [K02996]
rpsJ (Daura_48085): 30S ribosomal protein S10 [K02946]
rpsK (Daura_47945): 30S ribosomal protein S11 [K02948]
rpsL (Daura_48105): 30S ribosomal protein S12 [K02950]
rpsM (Daura_47950): 30S ribosomal protein S13 [K02952]
Daura_48015: type Z 30S ribosomal protein S14 [K02954]
rpsO (Daura_08090): 30S ribosomal protein S15 [K02956]
rpsP (Daura_07715): 30S ribosomal protein S16 [K02959]
rpsQ (Daura_48035): 30S ribosomal protein S17 [K02961]
rpsR (Daura_51265): 30S ribosomal protein S18 [K02963]
rpsS (Daura_48060): 30S ribosomal protein S19 [K02965]
rpsT (Daura_45675): 30S ribosomal protein S20 [K02968]
rplA (Daura_48150): 50S ribosomal protein L1 [K02863]
rplB (Daura_48065): 50S ribosomal protein L2 [K02886]
rplC (Daura_48080): 50S ribosomal protein L3 [K02906]
rplD (Daura_48075): 50S ribosomal protein L4 [K02926]
rplE (Daura_48020): 50S ribosomal protein L5 [K02931]
rplF (Daura_48005): 50S ribosomal protein L6 [K02933]
rplI (Daura_51260): 50S ribosomal protein L9 [K02939]
rplJ (Daura_48135): 50S ribosomal protein L10 [K02864]
rplK (Daura_48155): 50S ribosomal protein L11 [K02867]
rplL (Daura_48130): 50S ribosomal protein L7/L12 [K02935]
rplM (Daura_47870): 50S ribosomal protein L13 [K02871]
rplN (Daura_48030): 50S ribosomal protein L14 [K02874]
rplO (Daura_47985): 50S ribosomal protein L15 [K02876]
rplP (Daura_48045): 50S ribosomal protein L16 [K02878]
rplQ (Daura_47930): 50S ribosomal protein L17 [K02879]
rplR (Daura_48000): 50S ribosomal protein L18 [K02881]
rplS (Daura_07735): 50S ribosomal protein L19 [K02884]
rplT (Daura_40590): 50S ribosomal protein L20 [K02887]
rplU (Daura_45770): 50S ribosomal protein L21 [K02888]
rplV (Daura_48055): 50S ribosomal protein L22 [K02890]
rplW (Daura_48070): 50S ribosomal protein L23 [K02892]
rplX (Daura_48025): 50S ribosomal protein L24 [K02895]
Daura_04275: 50S ribosomal protein L25/general stress protein Ctc [K02897]
rpmA (Daura_45765): 50S ribosomal protein L27 [K02899]
rpmB (Daura_07560): 50S ribosomal protein L28 [K02902]
Daura_48040: 50S ribosomal protein L29 [K02904]
rpmD (Daura_47990): 50S ribosomal protein L30 [K02907]
rpmE (Daura_06640): 50S ribosomal protein L31 [K02909]
rpmF (Daura_07600): 50S ribosomal protein L32 [K02911]
rpmG (Daura_48185): 50S ribosomal protein L33 [K02913]
rpmH (Daura_51465): 50S ribosomal protein L34 [K02914]
rpmI (Daura_40595): 50S ribosomal protein L35 [K02916]
rpmJ (Daura_47955): 50S ribosomal protein L36 [K02919]

This pathway is Ribosome - Dactylosporangium aurantiacum.
KEGG pathway daur03010
Class: Genetic Information Processing > Translation
